A KEGG organism pathway
Organism: Trabulsiella odontotermitis (Prokaryotes > Bacteria > Enterobacteria > Trabulsiella)
Genes are placed on KEGG's reference pathway by orthology. The organism may not use every step.

Reaction sequence 1 (genes listed for only part of it)
Step 1: GTP => Formamidopyrimidine nucleoside triphosphate. GTP + H2O <=> Formamidopyrimidine nucleoside triphosphate (R00428, EC 3.5.4.16). Catalysed by GTP cyclohydrolase IA: folE (QMG90_08355).
Step 2: Formamidopyrimidine nucleoside triphosphate => 2,5-Diaminopyrimidine nucleoside triphosphate. Formamidopyrimidine nucleoside triphosphate + H2O <=> 2,5-Diaminopyrimidine nucleoside triphosphate + Formate (R05046, EC 3.5.4.16). Catalysed by GTP cyclohydrolase IA: folE.
Step 3: 2,5-Diaminopyrimidine nucleoside triphosphate <=> 2,5-Diamino-6-(5'-triphosphoryl-3',4'-trihydroxy-2'-oxopentyl)-amino-4-oxopyrimidine (R05048, EC 3.5.4.16). Catalysed by GTP cyclohydrolase IA: folE.
Step 4: 2,5-Diamino-6-(5'-triphosphoryl-3',4'-trihydroxy-2'-oxopentyl)-amino-4-oxopyrimidine => 7,8-Dihydroneopterin 3'-triphosphate. 7,8-Dihydroneopterin 3'-triphosphate + H2O <=> 2,5-Diamino-6-(5'-triphosphoryl-3',4'-trihydroxy-2'-oxopentyl)-amino-4-oxopyrimidine (R04639, EC 3.5.4.16). Catalysed by GTP cyclohydrolase IA: folE.
Step 5: 7,8-Dihydroneopterin 3'-triphosphate => Dihydroneopterin phosphate. 7,8-Dihydroneopterin 3'-triphosphate + H2O <=> Dihydroneopterin phosphate + Diphosphate (R04638, EC 3.6.1.67). Catalysed by dihydroneopterin triphosphate diphosphatase: nudB (QMG90_12930).
Step 6: Dihydroneopterin phosphate => 7,8-Dihydroneopterin. Reaction R04621. No gene is listed for this step.
  Alternative to steps 5-6: 7,8-Dihydroneopterin 3'-triphosphate => 7,8-Dihydroneopterin. 7,8-Dihydroneopterin 3'-triphosphate + 3 H2O <=> 7,8-Dihydroneopterin + 3 Orthophosphate (R04620, EC 3.1.3.1). Catalysed by alkaline phosphatase: phoA (QMG90_16685).
Step 7: 7,8-Dihydroneopterin => 6-(Hydroxymethyl)-7,8-dihydropterin. 7,8-Dihydroneopterin <=> Glycolaldehyde + 6-(Hydroxymethyl)-7,8-dihydropterin (R03504, EC 4.1.2.25). Catalysed by 7,8-dihydroneopterin aldolase/epimerase/oxygenase: folB (QMG90_03120).
Step 8: 6-(Hydroxymethyl)-7,8-dihydropterin => 6-Hydroxymethyl-7,8-dihydropterin diphosphate. ATP + 6-(Hydroxymethyl)-7,8-dihydropterin <=> AMP + 6-Hydroxymethyl-7,8-dihydropterin diphosphate (R03503, EC 2.7.6.3). Catalysed by 2-amino-4-hydroxy-6-hydroxymethyldihydropteridine diphosphokinase: folK (QMG90_17510).
Step 9: From the product of step 7: 6-(Hydroxymethyl)-7,8-dihydropterin => Dihydropteroate. 6-(Hydroxymethyl)-7,8-dihydropterin + 4-Aminobenzoate <=> Dihydropteroate + H2O (R03066, EC 2.5.1.15). Catalysed by dihydropteroate synthase: folP (QMG90_02415).
Step 10: From the product of step 8: 6-Hydroxymethyl-7,8-dihydropterin diphosphate => Dihydropteroate. 6-Hydroxymethyl-7,8-dihydropterin diphosphate + 4-Aminobenzoate <=> Diphosphate + Dihydropteroate (R03067, EC 2.5.1.15). Catalysed by dihydropteroate synthase: folP.
Step 11: Dihydropteroate => Dihydrofolate. ATP + Dihydropteroate + L-Glutamate <=> ADP + Orthophosphate + Dihydrofolate (R02237, EC 6.3.2.12, 6.3.2.17). Catalysed by dihydrofolate synthase / folylpolyglutamate synthase: folC (QMG90_07410).
Step 12: Dihydrofolate <=> Tetrahydrofolate. Tetrahydrofolate + NAD+ <=> Dihydrofolate + NADH + H+ (R00936, EC 1.5.1.3). Catalysed by dihydrofolate reductase: folA (QMG90_17955); dihydromonapterin reductase / dihydrofolate reductase: folM (QMG90_11545). Alternatively: Tetrahydrofolate + NADP+ <=> Dihydrofolate + NADPH + H+ (R00939, EC 1.5.1.3). Catalysed by dihydrofolate reductase: folA; dihydromonapterin reductase / dihydrofolate reductase: folM.

Reaction sequence 2
Step 1: GTP => Formamidopyrimidine nucleoside triphosphate. Reaction R00428 (folE), as in step 1 of reaction sequence 1.
Step 2: Formamidopyrimidine nucleoside triphosphate => 2,5-Diaminopyrimidine nucleoside triphosphate. Reaction R05046 (folE), as in step 2 of reaction sequence 1.
Step 3: 2,5-Diaminopyrimidine nucleoside triphosphate => 2,5-Diamino-6-(5'-triphosphoryl-3',4'-trihydroxy-2'-oxopentyl)-amino-4-oxopyrimidine. Reaction R05048 (folE), as in step 3 of reaction sequence 1.
Step 4: 2,5-Diamino-6-(5'-triphosphoryl-3',4'-trihydroxy-2'-oxopentyl)-amino-4-oxopyrimidine => 7,8-Dihydroneopterin 3'-triphosphate. Reaction R04639 (folE), as in step 4 of reaction sequence 1.
Step 5: 7,8-Dihydroneopterin 3'-triphosphate => 6-Carboxy-5,6,7,8-tetrahydropterin. 7,8-Dihydroneopterin 3'-triphosphate + H2O <=> 6-Carboxy-5,6,7,8-tetrahydropterin + Acetaldehyde + Triphosphate (R09959, EC 4.1.2.50). Catalysed by 6-pyruvoyltetrahydropterin/6-carboxytetrahydropterin synthase: queD (QMG90_05525).
Step 6: 6-Carboxy-5,6,7,8-tetrahydropterin => 7-Carboxy-7-carbaguanine. 6-Carboxy-5,6,7,8-tetrahydropterin <=> 7-Carboxy-7-carbaguanine + Ammonia (R10002, EC 4.3.99.3). Catalysed by 7-carboxy-7-deazaguanine synthase: queE (QMG90_05480).
Step 7: 7-Carboxy-7-carbaguanine => 7-Cyano-7-carbaguanine. 2 ATP + Ammonia + 7-Carboxy-7-carbaguanine <=> 2 AMP + 2 Diphosphate + 7-Cyano-7-carbaguanine (R09978, EC 6.3.4.20). Catalysed by 7-cyano-7-deazaguanine synthase: queC (QMG90_16370).
Step 8: 7-Cyano-7-carbaguanine => 7-Aminomethyl-7-carbaguanine. 7-Aminomethyl-7-carbaguanine + 2 NADP+ <=> 7-Cyano-7-carbaguanine + 2 NADPH + 2 H+ (R07605, EC 1.7.1.13). Catalysed by 7-cyano-7-deazaguanine reductase: queF (QMG90_05395).

Reaction sequence 3
Step 1: GTP => (8S)-3',8-Cyclo-7,8-dihydroguanosine 5'-triphosphate. GTP + S-Adenosyl-L-methionine + Reduced acceptor <=> (8S)-3',8-Cyclo-7,8-dihydroguanosine 5'-triphosphate + 5'-Deoxyadenosine + L-Methionine + Acceptor (R09394, EC 4.1.99.22). Catalysed by GTP 3',8-cyclase: moaA (QMG90_14505).
Step 2: (8S)-3',8-Cyclo-7,8-dihydroguanosine 5'-triphosphate => Precursor Z. (8S)-3',8-Cyclo-7,8-dihydroguanosine 5'-triphosphate + H2O <=> Precursor Z + Diphosphate (R11372, EC 4.6.1.17). Catalysed by cyclic pyranopterin monophosphate synthase: moaC (QMG90_14495).
Step 3: Precursor Z => Molybdopterin. Precursor Z + 2 Thiocarboxy-[sulfur-carrier protein] <=> Molybdopterin + 2 Sulfur-carrier protein (R09395, EC 2.8.1.12). Catalysed by molybdopterin synthase catalytic subunit: moaE (QMG90_14485).
Step 4: Molybdopterin => Adenylated molybdopterin. ATP + Molybdopterin <=> Diphosphate + Adenylated molybdopterin (R09726, EC 2.7.7.75). Catalysed by molybdopterin adenylyltransferase: moaB (QMG90_14500); molybdopterin adenylyltransferase: mog (QMG90_18170).
Step 5: Adenylated molybdopterin => Molybdoenzyme molybdenum cofactor. Adenylated molybdopterin + Molybdate <=> Molybdoenzyme molybdenum cofactor + AMP + H2O (R09735, EC 2.10.1.1). Catalysed by molybdopterin molybdotransferase: moeA (QMG90_14265).

Further reactions
  GTP => 2,5-Diamino-6-(5-phospho-D-ribosylamino)pyrimidin-4(3H)-one. GTP + 4 H2O <=> Formate + 2,5-Diamino-6-(5-phospho-D-ribosylamino)pyrimidin-4(3H)-one + 2 Orthophosphate (R00425, EC 3.5.4.25). Catalysed by GTP cyclohydrolase II: ribA (QMG90_10460).
  7,8-Dihydroneopterin 3'-triphosphate => 6-Pyruvoyltetrahydropterin. 7,8-Dihydroneopterin 3'-triphosphate <=> 6-Pyruvoyltetrahydropterin + Triphosphate (R04286, EC 4.2.3.12). Catalysed by 6-pyruvoyltetrahydropterin/6-carboxytetrahydropterin synthase: queD.
  7,8-Dihydroneopterin 3'-triphosphate <=> 7,8-Dihydromonapterin 3'-triphosphate (R11082, EC 5.1.99.7). Catalysed by D-erythro-7,8-dihydroneopterin triphosphate epimerase: folX (QMG90_07480).
  7,8-Dihydroneopterin => 7,8-Dihydroxanthopterin. 7,8-Dihydroneopterin + Oxygen <=> 7,8-Dihydroxanthopterin + Formate + Glycolaldehyde (R11037, EC 1.13.11.81). Catalysed by 7,8-dihydroneopterin aldolase/epimerase/oxygenase: folB.
  7,8-Dihydroneopterin <=> 7,8-Dihydromonapterin (R11073, EC 5.1.99.8). Catalysed by 7,8-dihydroneopterin aldolase/epimerase/oxygenase: folB.
  7,8-Dihydromonapterin => 5,6,7,8-Tetrahydromonapterin. 5,6,7,8-Tetrahydromonapterin + NADP+ <=> 7,8-Dihydromonapterin + NADPH + H+ (R11019, EC 1.5.1.50). Catalysed by dihydromonapterin reductase / dihydrofolate reductase: folM.
  Dihydrofolate <=> Folate. Dihydrofolate + NAD+ <=> Folate + NADH + H+ (R02235, EC 1.5.1.3). Catalysed by dihydrofolate reductase: folA.
  Folate => Tetrahydrofolate. Tetrahydrofolate + 2 NAD+ <=> Folate + 2 NADH + 2 H+ (R00937, EC 1.5.1.3). Catalysed by dihydrofolate reductase: folA.
  Tetrahydrofolate <=> THF-L-glutamate. ATP + Tetrahydrofolate + L-Glutamate <=> ADP + Orthophosphate + THF-L-glutamate (R00942, EC 6.3.2.17). Catalysed by dihydrofolate synthase / folylpolyglutamate synthase: folC.
  Folate => Tetrahydrofolate. Tetrahydrofolate + 2 NADP+ <=> Folate + 2 NADPH + 2 H+ (R00940, EC 1.5.1.3). Catalysed by dihydrofolate reductase: folA.
  Dihydrofolate <=> Folate. Dihydrofolate + NADP+ <=> Folate + NADPH + H+ (R02236, EC 1.5.1.3). Catalysed by dihydrofolate reductase: folA.
  7,8-Dihydrobiopterin => Tetrahydrobiopterin. Tetrahydrobiopterin + NADP+ <=> 7,8-Dihydrobiopterin + NADPH + H+ (R11765, EC 1.5.1.3). Catalysed by dihydrofolate reductase: folA.
  Molybdoenzyme molybdenum cofactor => Guanylyl molybdenum cofactor. Molybdoenzyme molybdenum cofactor + GTP <=> Guanylyl molybdenum cofactor + Diphosphate (R11581, EC 2.7.7.77). Catalysed by molybdenum cofactor guanylyltransferase: mobA (QMG90_21840).
  Molybdoenzyme molybdenum cofactor => Cytidylyl molybdenum cofactor. Molybdoenzyme molybdenum cofactor + CTP <=> Cytidylyl molybdenum cofactor + Diphosphate (R11582, EC 2.7.7.76). Catalysed by molybdenum cofactor cytidylyltransferase: mocA (QMG90_02865).
  Chorismate => 4-Amino-4-deoxychorismate. Chorismate + L-Glutamine <=> 4-Amino-4-deoxychorismate + L-Glutamate (R01716, EC 2.6.1.85). Catalysed by para-aminobenzoate synthetase component II: pabA (QMG90_01490); para-aminobenzoate synthetase component I: pabB (QMG90_12650).
  4-Amino-4-deoxychorismate => 4-Aminobenzoate. 4-Amino-4-deoxychorismate <=> 4-Aminobenzoate + Pyruvate (R05553, EC 4.1.3.38). Catalysed by 4-amino-4-deoxychorismate lyase: pabC (QMG90_09695).
  THF-polyglutamate <=> THF-polyglutamate. ATP + THF-polyglutamate(n) + L-Glutamate <=> ADP + Orthophosphate + THF-polyglutamate(n+1) (R04241, EC 6.3.2.17). Catalysed by dihydrofolate synthase / folylpolyglutamate synthase: folC.

Compounds on the reference map, across all species
GTP; Tetrahydrofolate; 5-Phospho-alpha-D-ribose 1-diphosphate; 4-Hydroxybenzoate; Chorismate; Glycolaldehyde; Dihydrobiopterin; Tetrahydrobiopterin; Dihydrofolate; Folate; 4-Aminobenzoate; Sepiapterin; Dihydropteroate; 5,6,7,8-Tetrahydromethanopterin; 6-(Hydroxymethyl)-7,8-dihydropterin; 2,5-Diamino-6-(5-phospho-D-ribosylamino)pyrimidin-4(3H)-one; Pyrimidodiazepine; 7,8-Dihydrobiopterin; THF-polyglutamate; 6-Pyruvoyltetrahydropterin; 6-Lactoyl-5,6,7,8-tetrahydropterin; 6-Hydroxymethyl-7,8-dihydropterin diphosphate; 7,8-Dihydroneopterin; 7,8-Dihydroneopterin 3'-triphosphate; Formamidopyrimidine nucleoside triphosphate; 2,5-Diaminopyrimidine nucleoside triphosphate; Molybdopterin; Dihydroneopterin phosphate; Neopterin; 7,8-Dihydromethanopterin; 2,5-Diamino-6-(5'-triphosphoryl-3',4'-trihydroxy-2'-oxopentyl)-amino-4-oxopyrimidine; Biopterin; THF-L-glutamate; 4-Amino-4-deoxychorismate; 4a-Hydroxytetrahydrobiopterin; 7-Cyano-7-carbaguanine; 7-Aminomethyl-7-carbaguanine; Molybdoenzyme molybdenum cofactor; Precursor Z; Tetrahydrosarcinapterin; Adenylated molybdopterin; Guanylyl molybdenum cofactor; 6-Carboxy-5,6,7,8-tetrahydropterin; 7-Carboxy-7-carbaguanine; L-threo-Tetrahydrobiopterin; 4-(beta-D-Ribofuranosyl)aniline 5'-phosphate; N-[(7,8-Dihydropterin-6-yl)methyl]-4-(beta-D-ribofuranosyl)aniline 5'-phosphate; 7,8-Dihydroneopterin 2'-phosphate; 7,8-Dihydroneopterin 2',3'-cyclic phosphate; 5,6,7,8-Tetrahydromonapterin; 7,8-Dihydromonapterin; 7,8-Dihydroxanthopterin; 7,8-Dihydromonapterin 3'-triphosphate; 4-(beta-D-Ribofuranosyl)phenol 5'-phosphate; (8S)-3',8-Cyclo-7,8-dihydroguanosine 5'-triphosphate; Cytidylyl molybdenum cofactor; Thio-molybdenum cofactor; 6-(1'-Hydroxy-2'-oxopropyl)-tetrahydropterin

This pathway is Folate biosynthesis - Trabulsiella odontotermitis.
KEGG pathway toe00790
Class: Metabolism > Metabolism of cofactors and vitamins

Modules complete in this genome
  Tetrahydrofolate biosynthesis, GTP => THF (M00126)
  Molybdenum cofactor biosynthesis, GTP => molybdenum cofactor (M00880)
  PreQ1 biosynthesis, GTP => 7-Aminomethyl-7-deazaguanine (M00988)

Related pathways
  Purine metabolism; Benzoate degradation; Phenylalanine, tyrosine and tryptophan biosynthesis; One carbon pool by folate; Methane metabolism
